Phytohormone action > strigolactone > biosynthesis > oxidoreductase (LBO)
Avicennia marina, MapMan bin assignment (PLAZA 5.0)

Identifier: 11.9.1.5
Parent bin: Phytohormone action > strigolactone > biosynthesis

Genes assigned to this bin (1):
- MSTRG.3930
